# Oxidative phosphorylation - Shewanella mangrovisoli
KEGG pathway smay00190
Organism: Shewanella mangrovisoli (Prokaryotes > Bacteria > other Gammaproteobacteria > Shewanella)
Derived from the reference map by orthology, which does not show that the pathway is active here.
Class: Metabolism > Energy metabolism

Reactions:
Succinate + Quinone => Fumarate + Hydroquinone. Quinone + Succinate <=> Hydroquinone + Fumarate (R02164, EC 1.3.5.1). Catalysed by succinate dehydrogenase flavoprotein subunit: K0H60_02360; succinate dehydrogenase flavoprotein subunit: sdhA (K0H60_08865); succinate dehydrogenase iron-sulfur subunit: K0H60_08870; succinate dehydrogenase cytochrome b subunit: sdhC (K0H60_08855); succinate dehydrogenase membrane anchor subunit: sdhD (K0H60_08860); succinate dehydrogenase iron-sulfur subunit: K0H60_02365; succinate dehydrogenase subunit C: K0H60_02350, K0H60_02355.

Other genes on the map:
K0H60_15635: NAD(P)/FAD-dependent oxidoreductase [K03885; EC 1.6.5.9]
petA (K0H60_03315): ubiquinol-cytochrome c reductase iron-sulfur subunit [K00411; EC 7.1.1.8]
K0H60_03320: cytochrome bc complex cytochrome b subunit [K00412]
K0H60_03325: cytochrome c1 [K00413]
cyoE (K0H60_19970): heme o synthase [K02257; EC 2.5.1.141]
cyoE (K0H60_20130): heme o synthase [K02257; EC 2.5.1.141]
cyoD (K0H60_20125): cytochrome o ubiquinol oxidase subunit IV [K02300]
K0H60_19945: cytochrome c oxidase subunit 3 [K02276; EC 7.1.1.9]
ctaD (K0H60_19935): cytochrome c oxidase subunit I [K02274; EC 7.1.1.9]
coxB (K0H60_19930): cytochrome c oxidase subunit II [K02275; EC 7.1.1.9]
K0H60_19940: cytochrome c oxidase assembly protein [K02258]
K0H60_19965: COX15/CtaA family protein [K02259; EC 1.17.99.9]
ccoN (K0H60_10585): cytochrome-c oxidase, cbb3-type subunit I [K00404; EC 7.1.1.9]
ccoO (K0H60_10590): cytochrome-c oxidase, cbb3-type subunit II [K00405]
K0H60_10595: CcoQ/FixQ family Cbb3-type cytochrome c oxidase assembly chaperone [K00407]
ccoP (K0H60_10600): cytochrome-c oxidase, cbb3-type subunit III [K00406]
cyoC (K0H60_20120): cytochrome o ubiquinol oxidase subunit III [K02299]
cyoB (K0H60_20115): cytochrome o ubiquinol oxidase subunit I [K02298; EC 7.1.1.3]
cyoA (K0H60_20110): ubiquinol oxidase subunit II [K02297; EC 7.1.1.3]
K0H60_04915: cytochrome ubiquinol oxidase subunit I [K00425; EC 7.1.1.7]
K0H60_06625: cytochrome ubiquinol oxidase subunit I [K00425; EC 7.1.1.7]
cydB (K0H60_04910): cytochrome d ubiquinol oxidase subunit II [K00426; EC 7.1.1.7]
cydB (K0H60_06630): cytochrome d ubiquinol oxidase subunit II [K00426; EC 7.1.1.7]
cydX (K0H60_06635): cytochrome bd-I oxidase subunit CydX [K00424; EC 7.1.1.7]
atpA (K0H60_00160): F0F1 ATP synthase subunit alpha [K02111; EC 7.1.2.2, 7.2.2.1]
atpD (K0H60_00150): F0F1 ATP synthase subunit beta [K02112; EC 7.1.2.2, 7.2.2.1]
atpG (K0H60_00155): F0F1 ATP synthase subunit gamma [K02115]
atpH (K0H60_00165): F0F1 ATP synthase subunit delta [K02113]
atpC (K0H60_00145): F0F1 ATP synthase subunit epsilon [K02114]
atpB (K0H60_00180): F0F1 ATP synthase subunit [K02108]
atpF (K0H60_00170): F0F1 ATP synthase subunit [K02109]
atpE (K0H60_00175): F0F1 ATP synthase subunit [K02110]

Modules complete in this genome:
Cytochrome c oxidase, cbb3-type (M00156)
Cytochrome bd ubiquinol oxidase (M00153)
Succinate dehydrogenase, prokaryotes (M00149)
Cytochrome bc1 complex respiratory unit (M00151)
Cytochrome c oxidase, prokaryotes (M00155)
Cytochrome o ubiquinol oxidase (M00417)
F-type ATPase, prokaryotes and chloroplasts (M00157)
